Organism: Propioniciclava sinopodophylli. Proteins placed by automatic annotation (unreviewed entries).

Sub-pathway: FAD from FMN
Step 1 of 1: FAD synthase (EC 2.7.7.2); riboflavin kinase (EC 2.7.1.26). Genes: ET989_09145 (A0A4Q9KDU8)
  FMN + ATP + H(+) = FAD + diphosphate [RHEA:17237]
  riboflavin + ATP = FMN + ADP + H(+) [RHEA:14357]

Pathway: FAD biosynthesis (cofactor biosynthesis) in Propioniciclava sinopodophylli.
